D-alanine biosynthesis in Phenylobacterium parvum

Class: Amino-acid biosynthesis. Proteins placed by automatic annotation (unreviewed entries).

Sub-pathway: D-alanine from L-alanine
Step 1 of 1: alanine racemase (EC 5.1.1.1). Genes: alr (HYN04_05960, A0A2Z3HWZ9)
  L-alanine = D-alanine [RHEA:20249]
